A KEGG organism pathway
Organism: Leucobacter rhizosphaerae (Prokaryotes > Bacteria > Actinomycetota > Leucobacter)
Genes are placed on KEGG's reference pathway by orthology. The organism may not use every step.

[Reaction sequence 1 (genes listed for only part of it)]
1) GTP => Formamidopyrimidine nucleoside triphosphate. GTP + H2O <=> Formamidopyrimidine nucleoside triphosphate (R00428, EC 3.5.4.16). Catalysed by GTP cyclohydrolase IA: MUN76_13685.
2) Formamidopyrimidine nucleoside triphosphate => 2,5-Diaminopyrimidine nucleoside triphosphate. Formamidopyrimidine nucleoside triphosphate + H2O <=> 2,5-Diaminopyrimidine nucleoside triphosphate + Formate (R05046, EC 3.5.4.16). Catalysed by GTP cyclohydrolase IA: MUN76_13685.
3) 2,5-Diaminopyrimidine nucleoside triphosphate <=> 2,5-Diamino-6-(5'-triphosphoryl-3',4'-trihydroxy-2'-oxopentyl)-amino-4-oxopyrimidine (R05048, EC 3.5.4.16). Catalysed by GTP cyclohydrolase IA: MUN76_13685.
4) 2,5-Diamino-6-(5'-triphosphoryl-3',4'-trihydroxy-2'-oxopentyl)-amino-4-oxopyrimidine => 7,8-Dihydroneopterin 3'-triphosphate. 7,8-Dihydroneopterin 3'-triphosphate + H2O <=> 2,5-Diamino-6-(5'-triphosphoryl-3',4'-trihydroxy-2'-oxopentyl)-amino-4-oxopyrimidine (R04639, EC 3.5.4.16). Catalysed by GTP cyclohydrolase IA: MUN76_13685.
5) 7,8-Dihydroneopterin 3'-triphosphate => Dihydroneopterin phosphate. Reaction R04638. No gene is listed for this step.
6) Dihydroneopterin phosphate => 7,8-Dihydroneopterin. Reaction R04621. No gene is listed for this step.
7) 7,8-Dihydroneopterin => 6-(Hydroxymethyl)-7,8-dihydropterin. 7,8-Dihydroneopterin <=> Glycolaldehyde + 6-(Hydroxymethyl)-7,8-dihydropterin (R03504, EC 4.1.2.25). Catalysed by 7,8-dihydroneopterin aldolase/epimerase/oxygenase: folB (MUN76_13695).
8) 6-(Hydroxymethyl)-7,8-dihydropterin => 6-Hydroxymethyl-7,8-dihydropterin diphosphate. ATP + 6-(Hydroxymethyl)-7,8-dihydropterin <=> AMP + 6-Hydroxymethyl-7,8-dihydropterin diphosphate (R03503, EC 2.7.6.3). Catalysed by 2-amino-4-hydroxy-6-hydroxymethyldihydropteridine diphosphokinase: folK (MUN76_13700).
9) From the product of step 7: 6-(Hydroxymethyl)-7,8-dihydropterin => Dihydropteroate. 6-(Hydroxymethyl)-7,8-dihydropterin + 4-Aminobenzoate <=> Dihydropteroate + H2O (R03066, EC 2.5.1.15). Catalysed by dihydropteroate synthase: folP (MUN76_13690).
10) From the product of step 8: 6-Hydroxymethyl-7,8-dihydropterin diphosphate => Dihydropteroate. 6-Hydroxymethyl-7,8-dihydropterin diphosphate + 4-Aminobenzoate <=> Diphosphate + Dihydropteroate (R03067, EC 2.5.1.15). Catalysed by dihydropteroate synthase: folP.
11) Dihydropteroate => Dihydrofolate. ATP + Dihydropteroate + L-Glutamate <=> ADP + Orthophosphate + Dihydrofolate (R02237, EC 6.3.2.12, 6.3.2.17). Catalysed by dihydrofolate synthase / folylpolyglutamate synthase: MUN76_02895.
12) Dihydrofolate <=> Tetrahydrofolate. Tetrahydrofolate + NAD+ <=> Dihydrofolate + NADH + H+ (R00936, EC 1.5.1.3). Catalysed by dihydrofolate reductase: MUN76_00510. Alternatively: Tetrahydrofolate + NADP+ <=> Dihydrofolate + NADPH + H+ (R00939, EC 1.5.1.3). Catalysed by dihydrofolate reductase: MUN76_00510.

[Reaction sequence 2 (genes listed for only part of it)]
1) GTP => (8S)-3',8-Cyclo-7,8-dihydroguanosine 5'-triphosphate. GTP + S-Adenosyl-L-methionine + Reduced acceptor <=> (8S)-3',8-Cyclo-7,8-dihydroguanosine 5'-triphosphate + 5'-Deoxyadenosine + L-Methionine + Acceptor (R09394, EC 4.1.99.22). Catalysed by GTP 3',8-cyclase: moaA (MUN76_00065).
2) (8S)-3',8-Cyclo-7,8-dihydroguanosine 5'-triphosphate => Precursor Z. (8S)-3',8-Cyclo-7,8-dihydroguanosine 5'-triphosphate + H2O <=> Precursor Z + Diphosphate (R11372, EC 4.6.1.17). Catalysed by cyclic pyranopterin monophosphate synthase: moaC (MUN76_00040).
3) Precursor Z => Molybdopterin. Precursor Z + 2 Thiocarboxy-[sulfur-carrier protein] <=> Molybdopterin + 2 Sulfur-carrier protein (R09395, EC 2.8.1.12). Catalysed by molybdopterin synthase catalytic subunit: MUN76_00060.
4) Molybdopterin => Adenylated molybdopterin. Reaction R09726. No gene is listed for this step.
5) Adenylated molybdopterin => Molybdoenzyme molybdenum cofactor. Adenylated molybdopterin + Molybdate <=> Molybdoenzyme molybdenum cofactor + AMP + H2O (R09735, EC 2.10.1.1). Catalysed by molybdopterin molybdotransferase: MUN76_00045, MUN76_00115.

[Further reactions]
- GTP => 2,5-Diamino-6-(5-phospho-D-ribosylamino)pyrimidin-4(3H)-one. GTP + 4 H2O <=> Formate + 2,5-Diamino-6-(5-phospho-D-ribosylamino)pyrimidin-4(3H)-one + 2 Orthophosphate (R00425, EC 3.5.4.25). Catalysed by 3,4-dihydroxy 2-butanone 4-phosphate synthase / GTP cyclohydrolase II: ribB (MUN76_11930).
- 7,8-Dihydroneopterin => 7,8-Dihydroxanthopterin. 7,8-Dihydroneopterin + Oxygen <=> 7,8-Dihydroxanthopterin + Formate + Glycolaldehyde (R11037, EC 1.13.11.81). Catalysed by 7,8-dihydroneopterin aldolase/epimerase/oxygenase: folB.
- 7,8-Dihydroneopterin <=> 7,8-Dihydromonapterin (R11073, EC 5.1.99.8). Catalysed by 7,8-dihydroneopterin aldolase/epimerase/oxygenase: folB.
- Dihydrofolate <=> Folate. Dihydrofolate + NAD+ <=> Folate + NADH + H+ (R02235, EC 1.5.1.3). Catalysed by dihydrofolate reductase: MUN76_00510.
- Folate => Tetrahydrofolate. Tetrahydrofolate + 2 NAD+ <=> Folate + 2 NADH + 2 H+ (R00937, EC 1.5.1.3). Catalysed by dihydrofolate reductase: MUN76_00510.
- Tetrahydrofolate <=> THF-L-glutamate. ATP + Tetrahydrofolate + L-Glutamate <=> ADP + Orthophosphate + THF-L-glutamate (R00942, EC 6.3.2.17). Catalysed by dihydrofolate synthase / folylpolyglutamate synthase: MUN76_02895.
- Folate => Tetrahydrofolate. Tetrahydrofolate + 2 NADP+ <=> Folate + 2 NADPH + 2 H+ (R00940, EC 1.5.1.3). Catalysed by dihydrofolate reductase: MUN76_00510.
- Dihydrofolate <=> Folate. Dihydrofolate + NADP+ <=> Folate + NADPH + H+ (R02236, EC 1.5.1.3). Catalysed by dihydrofolate reductase: MUN76_00510.
- 7,8-Dihydrobiopterin => Tetrahydrobiopterin. Tetrahydrobiopterin + NADP+ <=> 7,8-Dihydrobiopterin + NADPH + H+ (R11765, EC 1.5.1.3). Catalysed by dihydrofolate reductase: MUN76_00510.
- Chorismate => 4-Amino-4-deoxychorismate. Chorismate + L-Glutamine <=> 4-Amino-4-deoxychorismate + L-Glutamate (R01716, EC 2.6.1.85). Catalysed by para-aminobenzoate synthetase component II: MUN76_09985; para-aminobenzoate synthetase component I: MUN76_01970.
- THF-polyglutamate <=> THF-polyglutamate. ATP + THF-polyglutamate(n) + L-Glutamate <=> ADP + Orthophosphate + THF-polyglutamate(n+1) (R04241, EC 6.3.2.17). Catalysed by dihydrofolate synthase / folylpolyglutamate synthase: MUN76_02895.

The pathway described above: Folate biosynthesis - Leucobacter rhizosphaerae
KEGG pathway lrp00790
Class: Metabolism > Metabolism of cofactors and vitamins
